MEF2D: predicted functional interactions
Reactome functional interaction network. Organism: Homo sapiens.

- MEF2D has a predicted functional interaction (classifier score) with AKT1 (0.89), CDK6 (0.89), ERG (0.93), HDAC5 (0.94), HOXB5 (0.90), LHX2 (0.91), LHX3 (0.91), MAPK7 (0.89), MEF2A (0.98), MEF2B (0.92), MEF2C (0.95), SP7 (0.91), TCEA1 (0.90).